Protein biosynthesis > ribosome biogenesis > small ribosomal subunit (SSU) > SSU proteome > component RPS29
Elaeis guineensis, MapMan bin assignment (PLAZA 5.0)

Identifier: 17.1.3.1.31
Parent bin: Protein biosynthesis > ribosome biogenesis > small ribosomal subunit (SSU) > SSU proteome

Genes assigned to this bin (1):
- p5.00_sc00155_p0025
